Glycerol degradation via glycerol kinase pathway in Sedimentitalea nanhaiensis

Class: Polyol metabolism. Proteins placed by automatic annotation (unreviewed entries).

Sub-pathway: sn-glycerol 3-phosphate from glycerol
Step 1 of 1: glycerol kinase (EC 2.7.1.30). Genes: glpK (SAMN05216236_1344, A0A1I7DTC0)
  glycerol + ATP = sn-glycerol 3-phosphate + ADP + H(+) [RHEA:21644]
